Siroheme biosynthesis in Granulicella sibirica

Class: Porphyrin-containing compound metabolism. Proteins placed by automatic annotation (unreviewed entries).

Sub-pathway: sirohydrochlorin from precorrin-2
Step 1 of 1: precorrin-2 dehydrogenase (EC 1.3.1.76). Genes: GRAN_4046 (A0A4Q0SWZ6)
  precorrin-2 + NAD(+) = sirohydrochlorin + NADH + 2 H(+) [RHEA:15613]
